Hopanoid biosynthesis in Sphaerisporangium krabiense

Class: Secondary metabolite biosynthesis. Proteins placed by automatic annotation (unreviewed entries).

Other members. Genes: BJ981_001946 (A0A7W8Z2H7)
